# cell > organisation

Organism: Chlamydomonas reinhardtii
Source: MapMan bin assignment (MapMan 3, JGI v5.5)

Genes assigned to this bin (124):
CHLRE_01g036800v5 CHLRE_01g039550v5 CHLRE_01g047900v5 CHLRE_01g050050v5 CHLRE_01g052000v5 CHLRE_01g052150v5 CHLRE_01g055600v5 CHLRE_02g083050v5 CHLRE_02g095120v5 CHLRE_02g096700v5 CHLRE_02g112800v5 CHLRE_02g117550v5 CHLRE_02g119000v5 CHLRE_02g143151v5 CHLRE_03g145107v5 CHLRE_03g146867v5 CHLRE_03g149800v5 CHLRE_03g164050v5 CHLRE_03g166700v5 CHLRE_03g168800v5 CHLRE_03g173700v5 CHLRE_03g174150v5 CHLRE_03g175700v5 CHLRE_03g176350v5 CHLRE_03g177550v5
CHLRE_03g179650v5 CHLRE_03g187200v5 CHLRE_03g188650v5 CHLRE_03g188700v5 CHLRE_03g189300v5 CHLRE_03g200600v5 CHLRE_03g200651v5 CHLRE_03g202000v5 CHLRE_03g205249v5 CHLRE_04g211700v5 CHLRE_04g212100v5 CHLRE_04g213650v5 CHLRE_04g215450v5 CHLRE_04g218400v5 CHLRE_04g219400v5 CHLRE_04g219600v5 CHLRE_04g220250v5 CHLRE_05g231100v5 CHLRE_05g232950v5 CHLRE_05g233100v5 CHLRE_05g235500v5 CHLRE_05g238052v5 CHLRE_05g242500v5 CHLRE_05g242550v5 CHLRE_05g245500v5
CHLRE_05g248100v5 CHLRE_06g249200v5 CHLRE_06g249300v5 CHLRE_06g254100v5 CHLRE_06g260800v5 CHLRE_06g278125v5 CHLRE_06g283300v5 CHLRE_06g284400v5 CHLRE_06g304150v5 CHLRE_07g325350v5 CHLRE_07g325736v5 CHLRE_07g326050v5 CHLRE_08g366101v5 CHLRE_08g382590v5 CHLRE_09g386700v5 CHLRE_09g397950v5 CHLRE_09g401219v5 CHLRE_09g406983v5 CHLRE_09g415450v5 CHLRE_10g418950v5 CHLRE_10g424300v5 CHLRE_10g427250v5 CHLRE_10g427750v5 CHLRE_10g430900v5 CHLRE_10g447500v5
CHLRE_10g449200v5 CHLRE_10g456350v5 CHLRE_11g481866v5 CHLRE_11g482001v5 CHLRE_12g484500v5 CHLRE_12g502250v5 CHLRE_12g513450v5 CHLRE_12g520000v5 CHLRE_12g524400v5 CHLRE_12g525500v5 CHLRE_12g532900v5 CHLRE_12g540500v5 CHLRE_12g545000v5 CHLRE_12g546100v5 CHLRE_13g568450v5 CHLRE_13g573550v5 CHLRE_13g586500v5 CHLRE_13g588600v5 CHLRE_13g602400v5 CHLRE_14g610550v5 CHLRE_14g610582v5 CHLRE_14g610631v5 CHLRE_14g610647v5 CHLRE_14g611450v5 CHLRE_14g611700v5
CHLRE_14g614050v5 CHLRE_14g618050v5 CHLRE_14g625500v5 CHLRE_15g641527v5 CHLRE_16g648100v5 CHLRE_16g653258v5 CHLRE_16g656700v5 CHLRE_16g660900v5 CHLRE_16g672497v5 CHLRE_16g676050v5 CHLRE_16g679650v5 CHLRE_16g687500v5 CHLRE_17g711650v5 CHLRE_17g720700v5 CHLRE_17g735200v5 CHLRE_17g735350v5 CHLRE_17g741200v5 CHLRE_17g741350v5 CHLRE_17g741500v5 CHLRE_17g741700v5 CHLRE_17g741750v5 CHLRE_17g746697v5 CHLRE_17g747197v5 CHLRE_19g750197v5

Further genes annotated to more specific terms (19):
CHLRE_01g019150v5 CHLRE_02g095113v5 CHLRE_03g176833v5 CHLRE_03g190950v5 CHLRE_03g197800v5 CHLRE_03g200150v5 CHLRE_04g216850v5 CHLRE_06g300250v5 CHLRE_07g339050v5 CHLRE_09g394880v5 CHLRE_09g416250v5 CHLRE_11g467745v5 CHLRE_12g490250v5 CHLRE_12g542250v5 CHLRE_12g555550v5 CHLRE_13g563800v5 CHLRE_15g636300v5 CHLRE_16g658650v5 CHLRE_17g717750v5

Identifier: 31.1
Parent bin: cell
Child terms with annotated genes: cell > organisation > cytoskeleton (19)
